L-tryptophan degradation via kynurenine pathway in Colletotrichum asianum

Class: Amino-acid degradation. Proteins placed by automatic annotation (unreviewed entries).

Sub-pathway: L-kynurenine from L-tryptophan
Step 2 of 2: arylformamidase (EC 3.5.1.9). Genes: GQ607_001355 (A0A8H3WRA0), GQ607_009253 (A0A8H3ZQ54)
  N-formyl-L-kynurenine + H2O = L-kynurenine + formate + H(+) [RHEA:13009]
